MapMan bin: Photosynthesis > photophosphorylation > photosystem I > PS-I complex > apoprotein component PsaA
Species: Lotus japonicus
Database: MapMan bin assignment (MapMan store resource 543)
Identifier: 1.1.4.2.1
Parent bin: Photosynthesis > photophosphorylation > photosystem I > PS-I complex

Genes assigned to this bin (1):
- psaA (PSI P700 apoprotein A1)
